iAZ900 (YeastsModels): Sterol Metabolism
Organism: Saccharomyces cerevisiae S288C
51 reactions and 32 genes.

- Ergosta 5 7 22 24 28 tetraen 3beta ol + H + Nicotinamide adenine dinucleotide phosphate reduced → Ergosterol + NADP+ in the endoplasmic_Reticulum. C s24 sterol reductase endoplamic reticular (EC 1.3.1.71), encoded by ERG4.
- 0.01 episterol ester yeast specific + H2O → 0.01 episterol + H + 0.02 Hexadecanoate n C160 + 0.655 Hexadecenoate n C161 + 0.01 hexacosanoate n C260 + 0.03 octadecanoate n C180 + 0.27 octadecenoate n C181 + 0.015 tetradecanoate n C140 in the extra_organism. episterol ester hydrolase yeast specific extracellular, encoded by YEH2.
- 0.01 ergosterol ester yeast specific + H2O → 0.01 Ergosterol + H + 0.02 Hexadecanoate n C160 + 0.655 Hexadecenoate n C161 + 0.01 hexacosanoate n C260 + 0.03 octadecanoate n C180 + 0.27 octadecenoate n C181 + 0.015 tetradecanoate n C140 in the extra_organism. ergosterol ester hydrolase yeast specific extracellular, encoded by YEH2.
- 0.01 fecosterol ester yeast specific + H2O → 0.01 fecosterol + H + 0.02 Hexadecanoate n C160 + 0.655 Hexadecenoate n C161 + 0.01 hexacosanoate n C260 + 0.03 octadecanoate n C180 + 0.27 octadecenoate n C181 + 0.015 tetradecanoate n C140 in the extra_organism. fecosterol ester hydrolase yeast specific extracellular, encoded by YEH2.
- CoA + R Mevalonate + 2 NADP+ ⇌ 2 H + Hydroxymethylglutaryl CoA + 2 Nicotinamide adenine dinucleotide phosphate reduced in the cytosol. Hydroxymethylglutaryl CoA reductase (EC 1.1.1.34), encoded by HMG2 or HMG1.
- CoA + H + Hydroxymethylglutaryl CoA ⇌ Acetoacetyl CoA + Acetyl CoA + H2O in the cytosol. Hydroxymethylglutaryl CoA synthase (EC 4.1.3.5), encoded by ERG13.
- CoA + H + Hydroxymethylglutaryl CoA ⇌ Acetoacetyl CoA + Acetyl CoA + H2O in the mitochondria. Hydroxymethylglutaryl CoA synthase mitochondrial (EC 4.1.3.5), encoded by ERG13.
- H2O + 0.01 lanosterol ester yeast specific → H + 0.02 Hexadecanoate n C160 + 0.655 Hexadecenoate n C161 + 0.01 hexacosanoate n C260 + 0.01 Lanosterol + 0.03 octadecanoate n C180 + 0.27 octadecenoate n C181 + 0.015 tetradecanoate n C140 in the extra_organism. lanosterol ester hydrolase yeast specific extracellular, encoded by YEH2.
- S Squalene 2 3 epoxide → Lanosterol in the cytosol. lanosterol synthase (EC 5.4.99.7), encoded by ERG7.
- 0.655 Hexadecenoyl CoA n C161CoA + 0.01 Hexacosanoyl CoA n C260CoA + 0.01 Lanosterol + 0.27 Octadecenoyl CoA n C181CoA + 0.02 Palmitoyl CoA n C160CoA + 0.03 Stearoyl CoA n C180CoA + 0.015 Tetradecanoyl CoA n C140CoA → CoA + 0.01 lanosterol ester yeast specific in the cytosol. Acyl CoAlanosterol acyltransferase yeast specific, encoded by ARE1.
- H2O + 0.01 lanosterol ester yeast specific → H + 0.02 Hexadecanoate n C160 + 0.655 Hexadecenoate n C161 + 0.01 hexacosanoate n C260 + 0.01 Lanosterol + 0.03 octadecanoate n C180 + 0.27 octadecenoate n C181 + 0.015 tetradecanoate n C140 in the cytosol. lanosterol ester hydrolase yeast specific, encoded by TGL1 or YEH1.
- 2 H + Lanosterol + 3 Nicotinamide adenine dinucleotide phosphate reduced + 3 O2 → 4 4 dimethylcholesta 8 14 24 trienol + Formate + 4 H2O + 3 NADP+ in the cytosol. cytochrome P450 lanosterol 14 alpha demethylase NADP (EC 1.14.14.1), encoded by ERG11 and NCP1.
- 4 4 dimethylcholesta 8 14 24 trienol + H + Nicotinamide adenine dinucleotide phosphate reduced → 4 4 dimethylzymosterol + NADP+ in the cytosol. C 14 sterol reductase, encoded by ERG24.
- 4 4 dimethylzymosterol + 3 H + 3 Nicotinamide adenine dinucleotide phosphate reduced + 3 O2 → 4 Methylzymosterol intermediate 1 + 4 H2O + 3 NADP+ in the cytosol. C 4 sterol methyl oxidase 4 4 dimethylzymosterol, encoded by ERG25.
- 4 Methylzymosterol intermediate 1 + NAD+ → 4 Methylzymosterol intermediate 2 + CO2 + H + Nicotinamide adenine dinucleotide reduced in the cytosol. C 3 sterol dehydrogenase 4 methylzymosterol (EC 5.3.3.1), encoded by ERG26.
- 4 Methylzymosterol intermediate 2 + H + Nicotinamide adenine dinucleotide phosphate reduced → 4 methylzymosterol + NADP+ in the cytosol. C 3 sterol keto reductase 4 methylzymosterol (EC 1.1.1.270), encoded by ERG27.
- 4 methylzymosterol + 3 H + 3 Nicotinamide adenine dinucleotide phosphate reduced + 3 O2 → 4 H2O + 3 NADP+ + zymosterol intermediate 1 in the cytosol. C 4 sterol methyl oxidase 4 methylzymosterol, encoded by ERG25.
- NAD+ + zymosterol intermediate 1 → CO2 + H + Nicotinamide adenine dinucleotide reduced + zymosterol intermediate 2 in the cytosol. C 3 sterol dehydrogenase zymosterol (EC 5.3.3.1), encoded by ERG26.
- H + Nicotinamide adenine dinucleotide phosphate reduced + zymosterol intermediate 2 → NADP+ + zymosterol in the cytosol. C 3 sterol keto reductase zymosterol, encoded by ERG27.
- S Adenosyl L methionine + O2 + zymosterol → S Adenosyl L homocysteine + Ergosta 5 7 22 24 28 tetraen 3beta ol + H + 2 H2O in the cytosol. cholestenol delta isomerase lumped reaction (EC 5.3.3.5), no gene assigned.
- Ergosta 5 7 22 24 28 tetraen 3beta ol → Sterol hypothetical compound in the cytosol. hypothetical sterol synthaase 2, no gene assigned.
- S Adenosyl L methionine + zymosterol → S Adenosyl L homocysteine + fecosterol + H in the cytosol. S adenosyl methionine delta 24 sterol c methyltransferase (EC 2.1.1.41), encoded by ERG6.
- fecosterol → episterol in the cytosol. C 8 sterol isomerase, encoded by ERG2.
- episterol + H + Nicotinamide adenine dinucleotide phosphate reduced + O2 → ergosta 5 7 24 28 trienol + 2 H2O + NADP+ in the cytosol. C 5 sterol desaturase, encoded by ERG3.
- ergosta 5 7 24 28 trienol + H + Nicotinamide adenine dinucleotide phosphate reduced + O2 → Ergosta 5 7 22 24 28 tetraen 3beta ol + 2 H2O + NADP+ in the cytosol. C 22 sterol desaturase NADP, encoded by ERG5 and NCP1.
- ergosta 5 7 24 28 trienol + H + Nicotinamide adenine dinucleotide reduced + O2 → Ergosta 5 7 22 24 28 tetraen 3beta ol + 2 H2O + NAD+ in the cytosol. C 22 sterol desaturase NAD, encoded by (CBR1 and CYB5 and ERG5) or (CYB5 and ERG5 and MCR1).
- 0.01 episterol + 0.655 Hexadecenoyl CoA n C161CoA + 0.01 Hexacosanoyl CoA n C260CoA + 0.27 Octadecenoyl CoA n C181CoA + 0.02 Palmitoyl CoA n C160CoA + 0.03 Stearoyl CoA n C180CoA + 0.015 Tetradecanoyl CoA n C140CoA → CoA + 0.01 episterol ester yeast specific in the cytosol. Acyl CoAepisterol acyltransferase yeast specific, encoded by ARE1.
- 0.01 episterol ester yeast specific + H2O → 0.01 episterol + H + 0.02 Hexadecanoate n C160 + 0.655 Hexadecenoate n C161 + 0.01 hexacosanoate n C260 + 0.03 octadecanoate n C180 + 0.27 octadecenoate n C181 + 0.015 tetradecanoate n C140 in the cytosol. episterol ester hydrolase yeast specific, encoded by YEH1 or TGL1.
- 0.01 fecosterol + 0.655 Hexadecenoyl CoA n C161CoA + 0.01 Hexacosanoyl CoA n C260CoA + 0.27 Octadecenoyl CoA n C181CoA + 0.02 Palmitoyl CoA n C160CoA + 0.03 Stearoyl CoA n C180CoA + 0.015 Tetradecanoyl CoA n C140CoA → CoA + 0.01 fecosterol ester yeast specific in the cytosol. Acyl CoAfecosterol acyltransferase yeast specific, encoded by ARE1.
- 0.01 fecosterol ester yeast specific + H2O → 0.01 fecosterol + H + 0.02 Hexadecanoate n C160 + 0.655 Hexadecenoate n C161 + 0.01 hexacosanoate n C260 + 0.03 octadecanoate n C180 + 0.27 octadecenoate n C181 + 0.015 tetradecanoate n C140 in the cytosol. fecosterol ester hydrolase yeast specific, encoded by TGL1 or YEH1.
- 0.655 Hexadecenoyl CoA n C161CoA + 0.01 Hexacosanoyl CoA n C260CoA + 0.27 Octadecenoyl CoA n C181CoA + 0.02 Palmitoyl CoA n C160CoA + 0.03 Stearoyl CoA n C180CoA + 0.015 Tetradecanoyl CoA n C140CoA + 0.01 zymosterol → CoA + 0.01 zymosterol ester yeast specific in the cytosol. Acyl CoAzymosterol acyltransferase yeast specific, encoded by ARE1.
- H2O + 0.01 zymosterol ester yeast specific → H + 0.02 Hexadecanoate n C160 + 0.655 Hexadecenoate n C161 + 0.01 hexacosanoate n C260 + 0.03 octadecanoate n C180 + 0.27 octadecenoate n C181 + 0.015 tetradecanoate n C140 + 0.01 zymosterol in the cytosol. zymosterol ester hydrolase yeast specific, encoded by TGL1 or YEH1.
- 2 H + Lanosterol + 3 Nicotinamide adenine dinucleotide reduced + 3 O2 → 4 4 dimethylcholesta 8 14 24 trienol + Formate + 4 H2O + 3 NAD+ in the cytosol. cytochrome P450 lanosterol 14 alpha demethylase NAD (EC 1.14.14.1), encoded by (CYB5 and ERG11 and MCR1) or (CBR1 and CYB5 and ERG11).
- ATP + R Mevalonate → R 5 Phosphomevalonate + ADP + H in the cytosol. mevalonate kinase atp (EC 2.7.1.36), encoded by ERG12.
- R 5 Phosphomevalonate + ATP → R 5 Diphosphomevalonate + ADP in the cytosol. phosphomevalonate kinase (EC 2.7.4.2), encoded by ERG8.
- R 5 Diphosphomevalonate + ATP → ADP + CO2 + Isopentenyl diphosphate + Phosphate in the cytosol. diphosphomevalonate decarboxylase (EC 4.1.1.33), encoded by MVD1.
- Dimethylallyl diphosphate + Isopentenyl diphosphate → Geranyl diphosphate + Diphosphate in the cytosol. dimethylallyltranstransferase (EC 2.5.1.1), encoded by ERG20.
- Geranyl diphosphate + Isopentenyl diphosphate → Farnesyl diphosphate + Diphosphate in the cytosol. geranyltranstransferase (EC 2.5.1.10), encoded by ERG20.
- Farnesyl diphosphate + Isopentenyl diphosphate → Geranylgeranyl diphosphate + Diphosphate in the cytosol. farnesyltranstransferase (EC 2.5.1.29), encoded by BTS1.
- 2 Farnesyl diphosphate + H + Nicotinamide adenine dinucleotide phosphate reduced → NADP+ + 2 Diphosphate + Squalene in the cytosol. Squalene synthase (EC 2.5.1.21), encoded by ERG9.
- Isopentenyl diphosphate ⇌ Dimethylallyl diphosphate in the cytosol. isopentenyl diphosphate D isomerase (EC 5.3.3.2), encoded by IDI1.
- CTP + R Mevalonate → R 5 Phosphomevalonate + CDP + H in the cytosol. mevalonate kinase ctp (EC 2.7.1.36), encoded by ERG12.
- GTP + R Mevalonate → R 5 Phosphomevalonate + GDP + H in the cytosol. mevalonate kinase gtp (EC 2.7.1.36), encoded by ERG12.
- R Mevalonate + UTP → R 5 Phosphomevalonate + H + UDP in the cytosol. mevalonate kinase utp (EC 2.7.1.36), encoded by ERG12.
- H + Nicotinamide adenine dinucleotide phosphate reduced + O2 + Squalene → S Squalene 2 3 epoxide + H2O + NADP+ in the endoplasmic_Reticulum. Squalene epoxidase endoplasmic reticular NADP (EC 1.14.99.7), encoded by ERG1 and NCP1.
- H + Nicotinamide adenine dinucleotide reduced + O2 + Squalene → S Squalene 2 3 epoxide + H2O + NAD+ in the endoplasmic_Reticulum. Squalene epoxidase endoplasmic reticular NAD (EC 1.14.99.7), encoded by (CBR1 and CYB5 and ERG1) or (CYB5 and ERG1 and MCR1).
- H2O + 0.01 zymosterol ester yeast specific → H + 0.02 Hexadecanoate n C160 + 0.655 Hexadecenoate n C161 + 0.01 hexacosanoate n C260 + 0.03 octadecanoate n C180 + 0.27 octadecenoate n C181 + 0.015 tetradecanoate n C140 + 0.01 zymosterol in the extra_organism. zymosterol ester hydrolase yeast specific extracellular, encoded by YEH2.
- 0.01 Ergosterol + 0.655 Hexadecenoyl CoA n C161CoA + 0.01 Hexacosanoyl CoA n C260CoA + 0.27 Octadecenoyl CoA n C181CoA + 0.02 Palmitoyl CoA n C160CoA + 0.03 Stearoyl CoA n C180CoA + 0.015 Tetradecanoyl CoA n C140CoA → CoA + 0.01 ergosterol ester yeast specific in the cytosol. Acyl CoAergosterol acyltransferase yeast specific, encoded by ARE1 or ARE2.
- 0.01 ergosterol ester yeast specific + H2O → 0.01 Ergosterol + H + 0.02 Hexadecanoate n C160 + 0.655 Hexadecenoate n C161 + 0.01 hexacosanoate n C260 + 0.03 octadecanoate n C180 + 0.27 octadecenoate n C181 + 0.015 tetradecanoate n C140 in the cytosol. ergosterol ester hydrolase yeast specific, encoded by TGL1 or YEH1.
- Ergosterol + UDPglucose → ergosterol 3 beta D glucoside + H + UDP in the cytosol. UDP glucoseergosterol glucosyltransferase (EC 2.4.1.173), encoded by ATG26.
- Ergosterol → Sterol hypothetical compound in the cytosol. hypothetical sterol synthaase 1, no gene assigned.

Genes: ERG24, ERG5, NCP1, CBR1, CYB5, MCR1, ERG4, ERG26, ERG27, ERG25, ERG3, ERG2, ERG20, MVD1, ARE1, YEH1, TGL1, YEH2, ARE2, ATG26, BTS1, HMG2, HMG1, ERG13, IDI1, ERG11, ERG7, ERG12, ERG8, ERG6, ERG1, ERG9